MapMan bin: Vesicle trafficking > post-Golgi trafficking > target membrane fusion > membrane fusion complexes > Qb-type SNARE components > GOS-group component
Species: Schrenkiella parvula
Database: MapMan bin assignment (PLAZA 5.0)
Identifier: 22.3.5.1.2.3
Parent bin: Vesicle trafficking > post-Golgi trafficking > target membrane fusion > membrane fusion complexes > Qb-type SNARE components

Genes assigned to this bin (3):
- Sp1g14180
- Sp4g27250
- SpUn0031_0070
